Carbohydrate-active enzymes of one genome, by CAZy family (locus or protein name [GenBank protein]).
Glycoside Hydrolases (GH) in 85 proteins; GlycosylTransferases (GT) in 71 proteins; Polysaccharide Lyases (PL) in 2 proteins; Carbohydrate Esterases (CE) in 5 proteins; Carbohydrate-Binding Modules (CBM) in 9 proteins

GH1
  RlegSU303_19945 [UFW77492.1]
GH2
  RlegSU303_33375 [UFW82680.1]
  RlegSU303_20310 [UFW77565.1]
  RlegSU303_21910 [UFW77861.1]
  RlegSU303_00715 [UFW78487.1]
  RlegSU303_12700 [UFW76150.1]
GH3
  RlegSU303_09135 (NagZ) [UFW80065.1]
  RlegSU303_27265 [UFW80944.1]
  RlegSU303_25965 [UFW81518.1]
  RlegSU303_30505 [UFW81774.1]
GH4
  RlegSU303_29680 [UFW82077.1]
  RlegSU303_25385 [UFW81410.1]
  RlegSU303_29655 [UFW82072.1]
GH5
  RlegSU303_23835 [UFW78215.1]
  RlegSU303_04445 [UFW79187.1]
GH8
  RlegSU303_06650 [UFW79607.1]
GH10
  RlegSU303_17185 [UFW76976.1]
GH13
  RlegSU303_01855 [UFW78700.1]
  RlegSU303_29030 (TreY) [UFW81957.1]
  RlegSU303_11690 [UFW80537.1]
  RlegSU303_16600 [UFW76868.1]
  RlegSU303_28525 (TreS) [UFW81179.1]
GH15
  RlegSU303_10150 (fragment) [UFW80251.1]
GH16
  RlegSU303_18110 [UFW77151.1]
GH19
  RlegSU303_05475 [UFW79380.1]
GH20
  RlegSU303_30910 [UFW81852.1]
  RlegSU303_20180 [UFW77539.1]
GH23
  RlegSU303_05870 [UFW79453.1]
  RlegSU303_08540 [UFW79952.1]
  RlegSU303_15410 [UFW76647.1]
  RlegSU303_15385 [UFW76642.1]
GH24
  RlegSU303_02225 (fragment) [UFW80820.1]
GH25
  RlegSU303_11605 [UFW80521.1]
  RlegSU303_06090 [UFW79497.1]
  RlegSU303_15430 [UFW76651.1]
GH26
  RlegSU303_23020 [UFW78062.1]
  RlegSU303_00945 [UFW80813.1]
GH28
  RlegSU303_28440 [UFW81164.1]
GH29
  RlegSU303_28390 [UFW81154.1]
  RlegSU303_31740 [UFW82396.1]
GH32
  RlegSU303_27960 [UFW81072.1]
GH33
  RlegSU303_24970 [UFW81331.1]
GH38
  RlegSU303_25990 [UFW81522.1]
GH39
  RlegSU303_21195 [UFW77727.1]
  RlegSU303_31780 [UFW82404.1]
GH42
  RlegSU303_18040 [UFW77137.1]
  RlegSU303_14270 [UFW76429.1]
GH43+CBM91
  RlegSU303_12680 [UFW76146.1]
GH51
  RlegSU303_29930 [UFW82121.1]
GH63
  RlegSU303_25440 [UFW81420.1]
GH77
  RlegSU303_28605 (MalQ) [UFW81193.1]
GH78
  RlegSU303_31670 [UFW82382.1]
GH88
  RlegSU303_28345 [UFW81145.1]
GH94
  RlegSU303_30935 [UFW81857.1]
GH102
  RlegSU303_22670 [UFW78000.1]
GH103
  RlegSU303_19490 [UFW77407.1]
  RlegSU303_15435 [UFW76652.1]
  RlegSU303_22495 [UFW77966.1]
  RlegSU303_23310 [UFW78115.1]
GH105
  RlegSU303_28435 [UFW81163.1]
GH106
  RlegSU303_27225 [UFW80936.1]
GH127
  RlegSU303_31700 [UFW82388.1]
  RlegSU303_20980 [UFW77687.1]
GH141
  RlegSU303_33430 [UFW82691.1]
GH144
  RlegSU303_21850 [UFW77849.1]
GH154
  RlegSU303_28325 [UFW81141.1]
  RlegSU303_23035 [UFW78065.1]
GHnc
  RlegSU303_01420 (fragment) [UFW78614.1]
  RlegSU303_01080 [UFW78550.1]
  RlegSU303_17270 [UFW76992.1]
  RlegSU303_13830 [UFW76349.1]
  RlegSU303_01745 [UFW80818.1]
  RlegSU303_32005 [UFW82445.1]
  RlegSU303_18010 [UFW77131.1]
  RlegSU303_13825 [UFW76348.1]
GHnc+GH13
  RlegSU303_28520 [UFW81178.1]
GT1
  RlegSU303_17245 (fragment) [UFW76987.1]
  RlegSU303_17250 (fragment) [UFW76988.1]
  RlegSU303_29165 [UFW81983.1]
  RlegSU303_29155 [UFW81981.1]
GT2
  RlegSU303_24065 [UFW78255.1]
  RlegSU303_17130 [UFW76967.1]
  RlegSU303_17235 [UFW76985.1]
  RlegSU303_06640 (BcsA) [UFW79605.1]
  RlegSU303_17120 [UFW76965.1]
  RlegSU303_05700 [UFW79421.1]
  RlegSU303_17225 [UFW76983.1]
  RlegSU303_14825 [UFW76534.1]
  RlegSU303_04410 [UFW79181.1]
  RlegSU303_33420 [UFW82689.1]
  RlegSU303_00950 [UFW78528.1]
  RlegSU303_17220 [UFW76982.1]
  RlegSU303_04435 [UFW79185.1]
  RlegSU303_23010 [UFW78060.1]
  RlegSU303_02195 [UFW78765.1]
  RlegSU303_17240 [UFW76986.1]
  RlegSU303_26915 (NodC) [UFW80887.1]
  RlegSU303_02265 (fragment) [UFW78775.1]
  RlegSU303_17110 [UFW76963.1]
  RlegSU303_17230 [UFW76984.1]
GT2+CEnc
  RlegSU303_17115 [UFW76964.1]
GT4
  RlegSU303_26395 (GlF) [UFW81712.1]
  RlegSU303_29255 [UFW82001.1]
  RlegSU303_18120 [UFW77153.1]
  RlegSU303_16650 [UFW76878.1]
  RlegSU303_21895 [UFW77858.1]
  RlegSU303_29160 [UFW81982.1]
  RlegSU303_33410 [UFW82687.1]
  RlegSU303_16000 [UFW76756.1]
  RlegSU303_02190 [UFW78764.1]
  RlegSU303_18125 [UFW77154.1]
  RlegSU303_06910 [UFW79653.1]
  RlegSU303_26390 [UFW81598.1]
  RlegSU303_21905 [UFW77860.1]
  RlegSU303_04415 [UFW80837.1]
  RlegSU303_17190 [UFW76977.1]
  RlegSU303_33415 [UFW82688.1]
GT4+GH1
  RlegSU303_26385 [UFW81597.1]
GT5
  RlegSU303_19690 (GlgA) [UFW77445.1]
GT8
  RlegSU303_16085 [UFW76772.1]
  RlegSU303_18955 [UFW77304.1]
  RlegSU303_18165 [UFW77162.1]
GT19
  RlegSU303_09895 (LpxB) [UFW80203.1]
GT20
  RlegSU303_00695 (OtsA) [UFW78483.1]
GT25
  RlegSU303_03845 [UFW80830.1]
GT26
  RlegSU303_33445 [UFW82693.1]
  RlegSU303_01820 [UFW78693.1]
GT28
  RlegSU303_15325 (MurG) [UFW76631.1]
GT30
  RlegSU303_02630 (WaaA) [UFW78845.1]
GT35
  RlegSU303_19675 [UFW77442.1]
GT41
  RlegSU303_01700 [UFW78670.1]
GT51
  RlegSU303_07335 [UFW79732.1]
  RlegSU303_23435 [UFW78138.1]
  RlegSU303_05290 [UFW79345.1]
  RlegSU303_29035 (PbpC) [UFW81958.1]
  RlegSU303_04455 [UFW79189.1]
  RlegSU303_22085 (MtgA) [UFW77895.1]
GT83
  RlegSU303_05690 [UFW79419.1]
  RlegSU303_05695 [UFW79420.1]
  RlegSU303_05705 [UFW79422.1]
GT84+GH189+GH94
  RlegSU303_22170 [UFW77911.1]
GT102
  RlegSU303_06545 [UFW79586.1]
GT119
  RlegSU303_15330 (FtsW) [UFW76632.1]
GT121
  RlegSU303_33080 [UFW82628.1]
GTnc
  RlegSU303_02755 [UFW78869.1]
  RlegSU303_18170 [UFW77163.1]
  RlegSU303_18145 [UFW77158.1]
PL33
  RlegSU303_28360 [UFW81148.1]
PLnc
  RlegSU303_33435 [UFW82692.1]
CE4
  RlegSU303_26910 (NodB) [UFW80886.1]
  RlegSU303_16825 (PuuE) [UFW76913.1]
CE9
  RlegSU303_21955 (NagA) [UFW77870.1]
CE11
  RlegSU303_15275 (LpxC) [UFW76622.1]
CBM48+GH13
  RlegSU303_28530 (GlgB) [UFW81180.1]
  RlegSU303_28600 (TreZ) [UFW81192.1]
  RlegSU303_19680 (GlgB) [UFW77443.1]
  RlegSU303_19700 (GlgX) [UFW77447.1]
  RlegSU303_29990 (GlgX) [UFW82132.1]
CBM50
  RlegSU303_06045 [UFW79488.1]
  RlegSU303_19455 [UFW77400.1]
CBM50+CBM50
  RlegSU303_09180 [UFW80074.1]

The entry described above is Rhizobium leguminosarum bv. viciae SU303.